Streptococcus suis WUSS351
==========================

Carbohydrate-active enzymes of this genome, by CAZy family (locus or protein name [GenBank protein]).
Taxonomy ID: 1307
Lineage: cellular organisms; Bacteria; Bacillati; Bacillota; Bacilli; Lactobacillales; Streptococcaceae; Streptococcus
Glycoside Hydrolases (GH) in 36 proteins; GlycosylTransferases (GT) in 36 proteins; Carbohydrate Esterases (CE) in 2 proteins; Carbohydrate-Binding Modules (CBM) in 10 proteins

GH1 (7): E8M06_08950 [QCE39396.1]; E8M06_10530 [QCE39682.1]; E8M06_01030 [QCE37970.1]; E8M06_08960 [QCE39398.1]; E8M06_04755 (LacG) [QCE38619.1]; E8M06_08910 (AscB) [QCE39388.1]; E8M06_08895 (AscB) [QCE39385.1]
GH2 (1): E8M06_06940 (UidA) [QCE39015.1]
GH3 (3): E8M06_06900 [QCE39007.1]; E8M06_06905 [QCE39008.1]; E8M06_08130 [QCE39855.1]
GH4 (1): E8M06_10535 [QCE39683.1]
GH13 (3): E8M06_07400 [QCE39103.1]; E8M06_07405 (GtfA) [QCE39104.1]; E8M06_01280 (TreC) [QCE38003.1]
GH20 (1): E8M06_09510 [QCE39866.1]
GH23 (1): E8M06_05480 [QCE38746.1]
GH25 (1): E8M06_08000 [QCE39214.1]
GH32 (2): E8M06_08815 [QCE39370.1]; E8M06_03345 [QCE38355.1]
GH35 (1): E8M06_02550 [QCE38207.1]
GH36 (2): E8M06_00990 [QCE37962.1]; E8M06_07425 [QCE39108.1]
GH38 (1): E8M06_09520 [QCE39498.1]
GH73 (1): E8M06_06690 (fragment) [QCE38966.1]
GH77 (2): E8M06_02165 (MalQ) [QCE38149.1]; E8M06_10770 (MalQ) [QCE39726.1]
GH85+CBM32 (1): E8M06_09540 [QCE39501.1]
GH92 (1): E8M06_09535 [QCE39500.1]
GH125 (1): E8M06_09525 [QCE39499.1]
GH170 (1): E8M06_10525 [QCE39681.1]
GT2 (12): E8M06_03530 [QCE38390.1]; E8M06_04900 [QCE38644.1]; E8M06_03515 [QCE38387.1]; E8M06_09375 [QCE39474.1]; E8M06_03565 [QCE38396.1]; E8M06_06625 [QCE38953.1]; E8M06_06675 [QCE38963.1]; E8M06_09360 [QCE39472.1]; E8M06_06640 [QCE38956.1]; E8M06_09290 [QCE39459.1]; E8M06_10830 [QCE39738.1]; E8M06_01885 (fragment) [QCE39808.1]
GT4 (7): E8M06_06635 [QCE38955.1]; E8M06_07635 [QCE39145.1]; E8M06_03520 [QCE38388.1]; E8M06_07640 [QCE39146.1]; E8M06_06680 [QCE38964.1]; E8M06_06630 [QCE38954.1]; E8M06_09330 (GtfA) [QCE39466.1]
GT5 (1): E8M06_04855 (GlgA) [QCE38636.1]
GT8 (3): E8M06_09310 [QCE39463.1]; E8M06_06645 [QCE38957.1]; E8M06_09325 (GtfB) [QCE39465.1]
GT28 (1): E8M06_02655 [QCE38227.1]
GT35 (2): E8M06_02170 [QCE38150.1]; E8M06_04135 [QCE38502.1]
GT51 (3): E8M06_09895 [QCE39566.1]; E8M06_02260 [QCE38168.1]; E8M06_00740 [QCE37914.1]
GT101+GT2 (1): E8M06_09365 [QCE39473.1]
GT113 (1): E8M06_09370 (fragment) [QCE39862.1]
GT119 (2): E8M06_07985 [QCE39212.1]; E8M06_03810 [QCE38442.1]
GT131 (1): E8M06_03535 [QCE38391.1]
GTnc (1): E8M06_06615 [QCE38951.1]
CE4 (1): E8M06_02930 [QCE38278.1]
CE9 (1): E8M06_06540 (NagA) [QCE38937.1]
CBM32+GH16+GH20 (1): E8M06_03665 [QCE38415.1]
CBM41+CBM41+GH13+CBM41+CBM41+CBM48+GH13 (1): E8M06_10465 [QCE39873.1]
CBM48+GH13 (1): E8M06_04850 (GlgB) [QCE38635.1]
CBM50 (2): E8M06_10935 [QCE39876.1]; E8M06_01275 [QCE39801.1]
CBM50+CBM50 (1): E8M06_01100 [QCE37983.1]
CBM68+CBM48+GH13 (1): E8M06_10800 (PulA) [QCE39732.1]